Adenosylcobalamin biosynthesis in Serpentinicella alkaliphila

Class: Cofactor biosynthesis. Proteins placed by automatic annotation (unreviewed entries).

Sub-pathway: cob(II)yrinate a,c-diamide from sirohydrochlorin (anaerobic route)
Step 6 of 10: cobalt-precorrin-5B (C(1))-methyltransferase (EC 2.1.1.195). Genes: cbiD (EDD79_100556, A0A4R2TNX2)
  Co-precorrin-5B + S-adenosyl-L-methionine = Co-precorrin-6A + S-adenosyl-L-homocysteine [RHEA:26285]
Step 10 of 10: cobyrinate a,c-diamide synthase (glutamine-hydrolyzing) (EC 6.3.5.11). Genes: cbiA (EDD79_100759, A0A4R2U291)
  cob(II)yrinate + 2 L-glutamine + 2 ATP + 2 H2O = cob(II)yrinate a,c diamide + 2 L-glutamate + 2 ADP + 2 phosphate + 2 H(+) [RHEA:26289]

Sub-pathway: adenosylcobalamin from cob(II)yrinate a,c-diamide
Step 5 of 7: adenosylcobinamide-phosphate guanylyltransferase (EC 2.7.7.62); adenosylcobinamide kinase (EC 2.7.1.156). Genes: EDD79_100750 (A0A4R2TKG5)
  adenosylcob(III)inamide phosphate + GTP + H(+) = adenosylcob(III)inamide-GDP + diphosphate [RHEA:22712]
  adenosylcob(III)inamide + ATP = adenosylcob(III)inamide phosphate + ADP + H(+) [RHEA:15769]
  adenosylcob(III)inamide + GTP = adenosylcob(III)inamide phosphate + GDP + H(+) [RHEA:15765]
Step 7 of 7: adenosylcobinamide-GDP ribazoletransferase (EC 2.7.8.26). Genes: cobS (EDD79_100751, A0A4R2TL79)
  alpha-ribazole + adenosylcob(III)inamide-GDP = adenosylcob(III)alamin + GMP + H(+) [RHEA:16049]
  alpha-ribazole 5'-phosphate + adenosylcob(III)inamide-GDP = adenosylcob(III)alamin 5'-phosphate + GMP + H(+) [RHEA:23560]

Not placed at a step:
Other members. Genes: EDD79_100555 (A0A4R2TN87), EDD79_100553 (A0A4R2TNE4), EDD79_100552 (A0A4R2TQZ7), EDD79_100557 (A0A4R2TR82), EDD79_100550 (A0A4R2TUU9), EDD79_100554 (A0A4R2U528), cobQ (EDD79_100753, A0A4R2U8R8), cobD (EDD79_100754, A0A4V2T477), EDD79_100549 (A0A4V2T4H5)
